Photosystem I in Cylindrospermopsis raciborskii N8

Genome GCF_018139025.1 (Cyanobacteriota); 15 of 17 orthologous groups present.

- PsaA, Photosystem I reaction center subunit A1, PsaA (COG5701): J9B92_RS15205 (WP_057178570.1, 751 aa)
- PsaB, Photosystem I reaction center subunit A2, PsaB (COG5702): J9B92_RS15210 (WP_006278754.1, 743 aa)
- PsaC, Photosystem I reaction center iron-sulfur center subunit VII, PsaC (COG5703): J9B92_RS01220 (WP_071985099.1, 81 aa)
- PsaD, Photosystem I reaction center subunit II, PsaD (COG5704): J9B92_RS16055 (WP_006275750.1, 138 aa)
- PsaE, Photosystem I reaction center subunit IV, PsaE (COG5705): J9B92_RS15605 (WP_006275840.1, 66 aa)
- PsaF, Photosystem I reaction center subunit III, PsaF (COG5706): J9B92_RS01885 (WP_009341979.1, 164 aa)
- PsaI, Photosystem I reaction center subunit VIII, PsaI (COG5707): J9B92_RS03675 (WP_071985341.1, 46 aa)
- PsaK, Photosystem I reaction center subunit X, PsaK (COG5709): J9B92_RS14295 (WP_006277683.1, 87 aa)
- PsaL, Photosystem I reaction center subunit XI, PsaL (COG5710): J9B92_RS01875 (WP_006276003.1, 173 aa)
- Ycf4, Photosystem I assembly protein Ycf4 (COG5712): J9B92_RS16375 (WP_006278219.1, 189 aa)
- Ycf3, Photosystem I assembly protein Ycf3, contains TPR repeats (COG5713): J9B92_RS04480 (WP_006276872.1, 173 aa), J9B92_RS12365 (WP_006276258.1, 595 aa)
- Ycf37, Photosystem I assembly protein Ycf37, contains TPR repeats (COG5714): J9B92_RS10785 (WP_057177377.1, 174 aa), J9B92_RS11040 (WP_057178879.1, 712 aa)
- Ycf33, Photosystem I auxiliary component Ycf33, involved in cyclic electron transport (COG5715): J9B92_RS08535 (WP_071985347.1, 68 aa)
- LHCA5, Photosystem I light harvesting complex protein, LHCA5/LHCA6/HLI5/Ycf17 family (COG5743): J9B92_RS00315 (WP_057177332.1, 387 aa), J9B92_RS06845 (WP_115538685.1, 56 aa), J9B92_RS16475 (WP_057177627.1, 59 aa)
- PsaX, Photosystem I protein PsaX (COG5745): J9B92_RS09025 (WP_040007874.1, 38 aa)
Not found in this genome: PsaJ (COG5708), PsaM (COG5711)
